One subsystem of AGORA2 Blautia luti ERR1022471, a genome-scale metabolic model of Blautia luti ERR1022471, version 2.01: 21 reactions and 14 genes.

1. 4-amino-4-deoxychorismate synthase, EC 2.6.1.85
   chorismate + L-glutamine → 4-amino-4-deoxychorismate + L-glutamate  (cytosol)
   Genes: ERR1022471.contigs.RAST.CDS.393
   MetaNetX MNXR30623

2. dihydrofolate synthase, EC 6.3.2.12
   ATP + Dihydropteroate + L-glutamate → ADP + 7,8-Dihydrofolate + H+ + phosphate  (cytosol)
   Genes: (ERR1022471.contigs.RAST.CDS.1432 or ERR1022471.contigs.RAST.CDS.1112) and (ERR1022471.contigs.RAST.CDS.1432 or ERR1022471.contigs.RAST.CDS.1112)
   MetaNetX MNXR32670

3. dihydrofolate reductase, EC 1.5.1.3
   7,8-Dihydrofolate + NADP+ ⇌ Folate + NADPH  (cytosol)
   Genes: ERR1022471.contigs.RAST.CDS.2934
   MetaNetX MNXR2269

4. Dihydrofolate Reductase, EC 1.5.1.3
   7,8-Dihydrofolate + H+ + NADPH ⇌ NADP+ + 5,6,7,8-Tetrahydrofolate  (cytosol)
   Genes: ERR1022471.contigs.RAST.CDS.2934
   Rhea 15012; KEGG R00939; MetaNetX MNXR97401

5. TetrahydrofolateL-glutamate gamma-ligase (ADP-forming), EC 6.3.2.17
   ATP + L-glutamate + 5,6,7,8-Tetrahydrofolate → ADP + H+ + phosphate + Tetrahydrofolyl-[Glu](2)  (cytosol)
   Genes: (ERR1022471.contigs.RAST.CDS.1112 or ERR1022471.contigs.RAST.CDS.1432) and (ERR1022471.contigs.RAST.CDS.1432 or ERR1022471.contigs.RAST.CDS.1112)
   MetaNetX MNXR82872

6. Formate-Tetrahydrofolate Ligase, EC 6.3.2.17
   ATP + Formate + 5,6,7,8-Tetrahydrofolate → 10-Formyltetrahydrofolate + ADP + phosphate  (cytosol)
   Genes: ERR1022471.contigs.RAST.CDS.1812
   MetaNetX MNXR2319

7. Folylpolyglutamate Synthetase (10Fthf), EC 6.3.2.17
   10-Formyltetrahydrofolate + ATP + 4 L-glutamate → 10-formyltetrahydrofolate-[Glu](5) + ADP + 3 H2O + H+ + phosphate  (cytosol)
   Genes: (ERR1022471.contigs.RAST.CDS.1432 or ERR1022471.contigs.RAST.CDS.1112) and (ERR1022471.contigs.RAST.CDS.1112 or ERR1022471.contigs.RAST.CDS.1432)
   MetaNetX MNXR81305

8. Methenyltetrahydrofolate Cyclohydrolase, EC 3.5.4.9
   H2O + 5,10-Methenyltetrahydrofolate ⇌ 10-Formyltetrahydrofolate + H+  (cytosol)
   Genes: ERR1022471.contigs.RAST.CDS.1812 or (ERR1022471.contigs.RAST.CDS.2893 and ERR1022471.contigs.RAST.CDS.2893)
   Rhea 23703; KEGG R01655; MetaNetX MNXR101748

9. alkaline phosphatase (Dihydroneopterin), EC 3.1.3.1
   7,8-dihydroneopterin 3-triphosphate(4-) + 3 H2O → Dihydroneopterin + 2 H+ + 3 phosphate  (cytosol)
   Genes: ERR1022471.contigs.RAST.CDS.3267
   MetaNetX MNXR603

10. Meso-diaminopimelate D-dehydrogenase, EC 1.4.1.16
   meso-2,6-Diaminoheptanedioate + H2O + NADP+ ⇌ H+ + L-2-Amino-6-oxopimelate + NADPH + Ammonium  (cytosol)
   Genes: ERR1022471.contigs.RAST.CDS.125
   MetaNetX MNXR93769

11. dihydropteroate synthase, EC 2.5.1.15
   2-Amino-4-hydroxy-6-hydroxymethyl-7,8-dihydropteridine + 4-Aminobenzoate → Dihydropteroate + H2O  (cytosol)
   Genes: ERR1022471.contigs.RAST.CDS.3266
   MetaNetX MNXR1587

12. Formiminotetrahydrofolate Cyclodeaminase (Ec 4.3.1.4), EC 3.2.1.18
   5-Formiminotetrahydrofolate + 2 H+ ⇌ 5,10-Methenyltetrahydrofolate + Ammonium  (cytosol)
   Genes: ERR1022471.contigs.RAST.CDS.2892
   MetaNetX MNXR82885

13. Methylenetetrahydrofolate Dehydrogenase (NADP), EC 1.5.1.5
   5,10-Methylenetetrahydrofolate + NADP+ ⇌ 5,10-Methenyltetrahydrofolate + NADPH  (cytosol)
   Genes: ERR1022471.contigs.RAST.CDS.2893 and ERR1022471.contigs.RAST.CDS.2893
   Rhea 22815; KEGG R01220; MetaNetX MNXR101749

14. 5-Formethyltetrahydrofolate Cyclo-Ligase, EC 6.3.3.2
   5-formyltetrahydrofolate(2-) + ATP → ADP + 5,10-Methenyltetrahydrofolate + phosphate  (cytosol)
   Genes: ERR1022471.contigs.RAST.CDS.563
   Rhea 10491; KEGG R02301; MetaNetX MNXR99668

15. 2-amino-4-hydroxy-6-hydroxymethyldihydropteridine diphosphokinase, EC 2.7.6.3
   2-Amino-4-hydroxy-6-hydroxymethyl-7,8-dihydropteridine + ATP → 2-Amino-4-hydroxy-6-hydroxymethyl-7,8-dihydropteridine diphosphate + AMP + H+  (cytosol)
   Genes: ERR1022471.contigs.RAST.CDS.3265
   MetaNetX MNXR55638

16. dihydropteroate synthase, EC 2.5.1.15
   2-Amino-4-hydroxy-6-hydroxymethyl-7,8-dihydropteridine diphosphate + 4-Aminobenzoate → Dihydropteroate + Diphosphate  (cytosol)
   Genes: ERR1022471.contigs.RAST.CDS.3266
   MetaNetX MNXR69004

17. methylenetetrahydrofolate reductase NADPH2, EC 1.5.1.20
   5-Methyltetrahydrofolate + NADP+ ⇌ 2 H+ + 5,10-Methylenetetrahydrofolate + NADPH  (cytosol)
   Genes: ERR1022471.contigs.RAST.CDS.3737
   MetaNetX MNXR3645

18. GTP 7, 8-8, 9-Dihydrolase, EC 3.5.4.16
   GTP + H2O → Formamidopyrimidine nucleoside triphosphate  (cytosol)
   Genes: ERR1022471.contigs.RAST.CDS.3268
   MetaNetX MNXR2834

19. Formamidopyrimidine Nucleoside Triphosphate 7, 8-8, 9-Dihydrolase, EC 3.5.4.16
   Formamidopyrimidine nucleoside triphosphate + H2O → 2,5-Diaminopyrimidine nucleoside triphosphate + Formate + H+  (cytosol)
   Genes: ERR1022471.contigs.RAST.CDS.3268
   MetaNetX MNXR85297

20. GTP 7, 8-8, 9-Dihydrolase, EC 3.5.4.16
   2,5-Diaminopyrimidine nucleoside triphosphate → 2,5-Diamino-6-(5-triphosphoryl-3,4-trihydroxy-2-oxopentyl)- amino-4-oxopyrimidine  (cytosol)
   Genes: ERR1022471.contigs.RAST.CDS.3268
   MetaNetX MNXR74388

21. 2-Amino-4-Hydroxy-6- (Erythro-1, 2, 3-Trihydroxypropyl) Dihydropteridine Triphosphate 7, 8-8, 9-Dihydrolase, EC 3.5.4.16
   7,8-dihydroneopterin 3-triphosphate(4-) + H2O → 2,5-Diamino-6-(5-triphosphoryl-3,4-trihydroxy-2-oxopentyl)- amino-4-oxopyrimidine  (cytosol)
   Genes: ERR1022471.contigs.RAST.CDS.3268
   MetaNetX MNXR74304

Genes: ERR1022471.contigs.RAST.CDS.393, ERR1022471.contigs.RAST.CDS.3267, ERR1022471.contigs.RAST.CDS.125, ERR1022471.contigs.RAST.CDS.2934, ERR1022471.contigs.RAST.CDS.1432, ERR1022471.contigs.RAST.CDS.1112, ERR1022471.contigs.RAST.CDS.3266, ERR1022471.contigs.RAST.CDS.2892, ERR1022471.contigs.RAST.CDS.563, ERR1022471.contigs.RAST.CDS.1812, ERR1022471.contigs.RAST.CDS.3265, ERR1022471.contigs.RAST.CDS.3737, ERR1022471.contigs.RAST.CDS.2893, ERR1022471.contigs.RAST.CDS.3268

Subsystem: Folate metabolism